Organism: Oxobacter pfennigii. Proteins placed by automatic annotation (unreviewed entries).

Sub-pathway: D-glyceraldehyde 3-phosphate and acetaldehyde from 2-deoxy-alpha-D-ribose 1-phosphate
Step 2 of 2: deoxyribose-phosphate aldolase (EC 4.1.2.4). Genes: deoC (OXPF_22170, A0A0P8YWF4)
  2-deoxy-D-ribose 5-phosphate = D-glyceraldehyde 3-phosphate + acetaldehyde [RHEA:12821]

Pathway: 2-deoxy-D-ribose 1-phosphate degradation (carbohydrate degradation) in Oxobacter pfennigii.
